Organism: Mycolicibacterium sphagni. Proteins placed by automatic annotation (unreviewed entries).

Sub-pathway: L-cysteine from L-homocysteine and L-serine
Step 1 of 2: cystathionine beta-synthase (EC 4.2.1.22). Genes: CG716_09390 (A0A255DLS5)
  L-homocysteine + L-serine = L,L-cystathionine + H2O [RHEA:10112]

Pathway: L-cysteine biosynthesis (amino-acid biosynthesis) in Mycolicibacterium sphagni.
